Organism: Selaginella moellendorffii
Source: MapMan bin assignment (PLAZA 5.0)

Wax ester synthase diacylglycerol acyltransferase (1):
SMO337G0073

MapMan bin: Cell wall organisation > cutin and suberin > cuticular lipid formation > acyl-reduction pathway
Identifier: 21.9.1.6
Parent bin: Cell wall organisation > cutin and suberin > cuticular lipid formation
Child terms with annotated genes: Cell wall organisation > cutin and suberin > cuticular lipid formation > acyl-reduction pathway > wax ester synthase and diacylglycerol acyltransferase (1)
